L-phenylalanine biosynthesis in Aquirufa antheringensis

Class: Amino-acid biosynthesis. Proteins placed by automatic annotation (unreviewed entries).

Sub-pathway: phenylpyruvate from prephenate
Step 1 of 1: prephenate dehydratase (EC 4.2.1.51); chorismate mutase (EC 5.4.99.5). Genes: pheA (EWU20_07565, A0A4Q9BAT5)
  prephenate + H(+) = 3-phenylpyruvate + CO2 + H2O [RHEA:21648]
  chorismate = prephenate [RHEA:13897]
